One subsystem of EMBL GEMs Clostridium glycyrrhizinilyticum JCM 13369, a genome-scale metabolic model of Clostridium glycyrrhizinilyticum JCM 13369: 3 reactions and 3 genes.
The model file names no subsystems; reactions are grouped by the subsystem or pathway that their identifiers have in BiGG, VMH, KEGG or MetaCyc, so a group may be only a fragment of its pathway.

1. DCMP deaminase, EC 3.5.4.12
   DCMP + H+ + H2O <=> DUMP + Ammonium  (cytosol)
   Genes: ACZ42O_RS15390 [WP_054703791_1]

2. Nucleoside-triphosphatase (UTP), EC 3.6.1.5
   H2O + UTP => H+ + Phosphate + UDP  (cytosol)
   Genes: ACZ42O_RS14445 [WP_054703365_1]

3. Uridine kinase (ITP:Uridine), EC 2.7.1.48
   ITP + Uridine => H+ + IDP + UMP  (cytosol)
   Genes: ACZ42O_RS07805 [WP_022152165_1]

Genes: ACZ42O_RS15390, ACZ42O_RS14445, ACZ42O_RS07805

Subsystem: Pyrimidine metabolism